Pathway: Peptidoglycan biosynthesis - Suicoccus acidiformans
KEGG pathway abae00550
Organism: Suicoccus acidiformans (Prokaryotes > Bacteria > Bacilli > Suicoccus)
Genes are placed on KEGG's reference pathway by orthology. The organism may not use every step.
Class: Metabolism > Glycan biosynthesis and metabolism

[Reactions]
UDP-N-acetyl-alpha-D-glucosamine => UDP-N-acetyl-3-(1-carboxyvinyl)-D-glucosamine. Phosphoenolpyruvate + UDP-N-acetyl-alpha-D-glucosamine <=> UDP-N-acetyl-3-(1-carboxyvinyl)-D-glucosamine + Orthophosphate (R00660, EC 2.5.1.7). Catalysed by UDP-N-acetylglucosamine 1-carboxyvinyltransferase: CL176_00505, murA (CL176_08205).
UDP-N-acetyl-3-(1-carboxyvinyl)-D-glucosamine => UDP-N-acetylmuramate. UDP-N-acetylmuramate + NAD+ <=> UDP-N-acetyl-3-(1-carboxyvinyl)-D-glucosamine + NADH + H+ (R03191, EC 1.3.1.98). Catalysed by UDP-N-acetylmuramate dehydrogenase: CL176_10795.
UDP-N-acetylmuramate => UDP-N-acetylmuramoyl-L-alanine. ATP + UDP-N-acetylmuramate + L-Alanine <=> ADP + Orthophosphate + UDP-N-acetylmuramoyl-L-alanine (R03193, EC 6.3.2.8). Catalysed by UDP-N-acetylmuramate--alanine ligase: CL176_03210.
UDP-N-acetylmuramoyl-L-alanine => UDP-N-acetylmuramoyl-L-alanyl-D-glutamate. ATP + UDP-N-acetylmuramoyl-L-alanine + D-Glutamate <=> ADP + Orthophosphate + UDP-N-acetylmuramoyl-L-alanyl-D-glutamate (R02783, EC 6.3.2.9). Catalysed by UDP-N-acetylmuramoylalanine--D-glutamate ligase: CL176_08155.
UDP-N-acetylmuramoyl-L-alanyl-gamma-D-glutamyl-L-lysine + D-Alanyl-D-alanine => UDPMurNAc(oyl-L-Ala-D-gamma-Glu-L-Lys-D-Ala-D-Ala). ATP + UDP-N-acetylmuramoyl-L-alanyl-gamma-D-glutamyl-L-lysine + D-Alanyl-D-alanine <=> ADP + Orthophosphate + UDPMurNAc(oyl-L-Ala-D-gamma-Glu-L-Lys-D-Ala-D-Ala) (R04573, EC 6.3.2.10). Catalysed by UDP-N-acetylmuramoyl-tripeptide--D-alanyl-D-alanine ligase: CL176_00635.
UDPMurNAc(oyl-L-Ala-D-gamma-Glu-L-Lys-D-Ala-D-Ala) + di-trans,poly-cis-Undecaprenyl phosphate => MurAc(oyl-L-Ala-D-gamma-Glu-L-Lys-D-Ala-D-Ala)-diphospho-undecaprenol. UDPMurNAc(oyl-L-Ala-D-gamma-Glu-L-Lys-D-Ala-D-Ala) + di-trans,poly-cis-Undecaprenyl phosphate <=> UMP + MurAc(oyl-L-Ala-D-gamma-Glu-L-Lys-D-Ala-D-Ala)-diphospho-undecaprenol (R05629, EC 2.7.8.13). Catalysed by phospho-N-acetylmuramoyl-pentapeptide-transferase: CL176_08160.
MurAc(oyl-L-Ala-D-gamma-Glu-L-Lys-D-Ala-D-Ala)-diphospho-undecaprenol => Undecaprenyl-diphospho-N-acetylmuramoyl-(N-acetylglucosamine)-L-alanyl-gamma-D-glutamyl-L-lysyl-D-alanyl-D-alanine. MurAc(oyl-L-Ala-D-gamma-Glu-L-Lys-D-Ala-D-Ala)-diphospho-undecaprenol + UDP-N-acetyl-alpha-D-glucosamine <=> Undecaprenyl-diphospho-N-acetylmuramoyl-(N-acetylglucosamine)-L-alanyl-gamma-D-glutamyl-L-lysyl-D-alanyl-D-alanine + UDP (R05662, EC 2.4.1.227). Catalysed by UDP-N-acetylglucosamine--N-acetylmuramyl-(pentapeptide) pyrophosphoryl-undecaprenol N-acetylglucosamine transferase: murG (CL176_08150).
Undecaprenyl-diphospho-N-acetylmuramoyl-(N-acetylglucosamine)-L-alanyl-gamma-D-glutamyl-L-lysyl-D-alanyl-D-alanine => Undecaprenyl-diphospho-N-acetylmuramoyl-(N-acetylglucosamine)-L-alanyl-D-isoglutaminyl-L-lysyl-D-alanyl-D-alanine. ATP + Undecaprenyl-diphospho-N-acetylmuramoyl-(N-acetylglucosamine)-L-alanyl-gamma-D-glutamyl-L-lysyl-D-alanyl-D-alanine + Ammonia <=> ADP + Orthophosphate + Undecaprenyl-diphospho-N-acetylmuramoyl-(N-acetylglucosamine)-L-alanyl-D-isoglutaminyl-L-lysyl-D-alanyl-D-alanine (R05030, EC 6.3.5.13). Catalysed by lipid II isoglutaminyl synthase (glutamine-hydrolysing): CL176_08255.
UDP-N-acetylmuramoyl-L-alanyl-D-glutamate => UDP-N-acetylmuramoyl-L-alanyl-gamma-D-glutamyl-meso-2,6-diaminopimelate. ATP + UDP-N-acetylmuramoyl-L-alanyl-D-glutamate + meso-2,6-Diaminoheptanedioate <=> ADP + Orthophosphate + UDP-N-acetylmuramoyl-L-alanyl-gamma-D-glutamyl-meso-2,6-diaminopimelate (R02788, EC 6.3.2.13). Catalysed by UDP-N-acetylmuramoyl-L-alanyl-D-glutamate--2,6-diaminopimelate ligase: CL176_08165.
UDP-N-acetylmuramoyl-L-alanyl-gamma-D-glutamyl-meso-2,6-diaminopimelate + D-Alanyl-D-alanine => UDP-N-acetylmuramoyl-L-alanyl-D-glutamyl-6-carboxy-L-lysyl-D-alanyl-D-alanine. ATP + UDP-N-acetylmuramoyl-L-alanyl-gamma-D-glutamyl-meso-2,6-diaminopimelate + D-Alanyl-D-alanine <=> ADP + Orthophosphate + UDP-N-acetylmuramoyl-L-alanyl-D-glutamyl-6-carboxy-L-lysyl-D-alanyl-D-alanine (R04617, EC 6.3.2.10). Catalysed by UDP-N-acetylmuramoyl-tripeptide--D-alanyl-D-alanine ligase: CL176_00635.
UDP-N-acetylmuramoyl-L-alanyl-D-glutamyl-6-carboxy-L-lysyl-D-alanyl-D-alanine + di-trans,poly-cis-Undecaprenyl phosphate => Undecaprenyl-diphospho-N-acetylmuramoyl-L-alanyl-D-glutamyl-meso-2,6-diaminopimeloyl-D-alanyl-D-alanine. UDP-N-acetylmuramoyl-L-alanyl-D-glutamyl-6-carboxy-L-lysyl-D-alanyl-D-alanine + di-trans,poly-cis-Undecaprenyl phosphate <=> UMP + Undecaprenyl-diphospho-N-acetylmuramoyl-L-alanyl-D-glutamyl-meso-2,6-diaminopimeloyl-D-alanyl-D-alanine (R05630, EC 2.7.8.13). Catalysed by phospho-N-acetylmuramoyl-pentapeptide-transferase: CL176_08160.
Undecaprenyl-diphospho-N-acetylmuramoyl-L-alanyl-D-glutamyl-meso-2,6-diaminopimeloyl-D-alanyl-D-alanine => Undecaprenyl-diphospho-N-acetylmuramoyl-(N-acetylglucosamine)-L-alanyl-D-glutamyl-meso-2,6-diaminopimeloyl-D-alanyl-D-alanine. Undecaprenyl-diphospho-N-acetylmuramoyl-L-alanyl-D-glutamyl-meso-2,6-diaminopimeloyl-D-alanyl-D-alanine + UDP-N-acetyl-alpha-D-glucosamine <=> Undecaprenyl-diphospho-N-acetylmuramoyl-(N-acetylglucosamine)-L-alanyl-D-glutamyl-meso-2,6-diaminopimeloyl-D-alanyl-D-alanine + UDP (R05032, EC 2.4.1.227). Catalysed by UDP-N-acetylglucosamine--N-acetylmuramyl-(pentapeptide) pyrophosphoryl-undecaprenol N-acetylglucosamine transferase: murG.
UDP-N-acetyl-3-(1-carboxyvinyl)-D-glucosamine => UDP-N-acetylmuramate. UDP-N-acetylmuramate + NADP+ <=> UDP-N-acetyl-3-(1-carboxyvinyl)-D-glucosamine + NADPH + H+ (R03192, EC 1.3.1.98). Catalysed by UDP-N-acetylmuramate dehydrogenase: CL176_10795.
D-Alanine <=> D-Alanyl-D-alanine. ATP + 2 D-Alanine <=> ADP + Orthophosphate + D-Alanyl-D-alanine (R01150, EC 6.3.2.4). Catalysed by D-alanine-D-alanine ligase: CL176_00630.
di-trans,poly-cis-Undecaprenol => di-trans,poly-cis-Undecaprenyl phosphate. ATP + di-trans,poly-cis-Undecaprenol <=> ADP + di-trans,poly-cis-Undecaprenyl phosphate (R05626, EC 2.7.1.66). Catalysed by undecaprenol kinase: CL176_07865.
trans,trans-Farnesyl diphosphate => di-trans,poly-cis-Undecaprenyl diphosphate. trans,trans-Farnesyl diphosphate + 8 Isopentenyl diphosphate <=> di-trans,poly-cis-Undecaprenyl diphosphate + 8 Diphosphate (R06447, EC 2.5.1.31). Catalysed by undecaprenyl diphosphate synthase: CL176_05330.
di-trans,poly-cis-Undecaprenyl diphosphate => di-trans,poly-cis-Undecaprenyl phosphate. di-trans,poly-cis-Undecaprenyl diphosphate + H2O <=> di-trans,poly-cis-Undecaprenyl phosphate + Orthophosphate (R05627, EC 3.6.1.27). Catalysed by undecaprenyl-diphosphatase: CL176_08285.

[Other genes on the map]
CL176_07395: penicillin-binding protein [K05366; EC 2.4.99.28, 3.4.16.4]
CL176_08375: penicillin-binding protein [K12555; EC 2.4.99.28, 3.4.16.4]
CL176_08170: hypothetical protein [K08724]
CL176_07715: penicillin-binding protein [K21465]
CL176_03255: hypothetical protein [K07258; EC 3.4.16.4]
CL176_00140: hypothetical protein [K07258; EC 3.4.16.4]
CL176_08470: hypothetical protein [K07260; EC 3.4.17.14]
CL176_08010: transglycosylase [K03693]
